Steroid degradation - Peribacillus sp. R9-11
KEGG pathway peri00984
Organism: Peribacillus sp. R9-11 (Prokaryotes > Bacteria > Bacilli > Peribacillus)
Derived from the reference map by orthology, which does not show that the pathway is active here.
Class: Metabolism > Xenobiotics biodegradation and metabolism

## Reactions
* 3-[(3aS,4S,5R,7aS)-5-Hydroxy-7a-methyl-1-oxooctahydro-1H-inden-4-yl]-3-oxopropanoyl-CoA => Acetyl-CoA + (3aS,4S,5R,7aS)-5-Hydroxy-7a-methyl-1-oxooctahydro-1H-indene-4-carboxyl-CoA. 3-[(3aS,4S,5R,7aS)-5-Hydroxy-7a-methyl-1-oxooctahydro-1H-inden-4-yl]-3-oxopropanoyl-CoA + CoA <=> (3aS,4S,5R,7aS)-5-Hydroxy-7a-methyl-1-oxooctahydro-1H-indene-4-carboxyl-CoA + Acetyl-CoA (R13479, EC 2.3.1.16). Catalysed by acetyl-CoA acyltransferase: RE409_03485, RE409_25495.
* 9-Carboxy-6-methyl-3,7-dioxononanoyl-CoA => Acetyl-CoA + 7-Carboxy-4-methyl-5-oxoheptanoyl-CoA. 9-Carboxy-6-methyl-3,7-dioxononanoyl-CoA + CoA <=> 7-Carboxy-4-methyl-5-oxoheptanoyl-CoA + Acetyl-CoA (R13483, EC 2.3.1.16). Catalysed by acetyl-CoA acyltransferase: RE409_03485, RE409_25495.
* (25R)-3-Oxocholest-4-en-26-oyl-CoA <=> (25S)-3-Oxocholest-4-en-26-oyl-CoA (R13462, EC 5.1.99.4). Catalysed by alpha-methylacyl-CoA racemase: RE409_24665.
* 3,24-Dioxocholest-4-en-26-oyl-CoA => Propanoyl-CoA + 3-Oxochol-4-en-24-oyl-CoA. 3,24-Dioxocholest-4-en-26-oyl-CoA + CoA <=> 3-Oxochol-4-en-24-oyl-CoA + Propanoyl-CoA (R13467, EC 2.3.1.16). Catalysed by acetyl-CoA acyltransferase: RE409_03485, RE409_25495.
* 3,22-Dioxochol-4-en-24-oyl-CoA => Acetyl-CoA + 3-Oxopregnene-20-carboxyl-CoA. 3,22-Dioxochol-4-en-24-oyl-CoA + CoA <=> 3-Oxopregnene-20-carboxyl-CoA + Acetyl-CoA (R13471, EC 2.3.1.16). Catalysed by acetyl-CoA acyltransferase: RE409_03485, RE409_25495.
